L-lysine biosynthesis via DAP pathway in Fodinibius halophilus

Class: Amino-acid biosynthesis. Proteins placed by automatic annotation (unreviewed entries).

Sub-pathway: (S)-tetrahydrodipicolinate from L-aspartate
Step 1 of 4: aspartate kinase (EC 2.7.2.4). Genes: G3569_05770 (A0A6M1T780), G3569_15760 (A0A6M1TG89)
  L-aspartate + ATP = 4-phospho-L-aspartate + ADP [RHEA:23776]
Step 1 of 4: aspartate kinase (EC 2.7.2.4); homoserine dehydrogenase (EC 1.1.1.3). Genes: thrA (G3569_07395, A0A6M1TB37)
  L-aspartate + ATP = 4-phospho-L-aspartate + ADP [RHEA:23776]
  L-homoserine + NAD(+) = L-aspartate 4-semialdehyde + NADH + H(+) [RHEA:15757]
  L-homoserine + NADP(+) = L-aspartate 4-semialdehyde + NADPH + H(+) [RHEA:15761]
Step 1 of 4: aspartate kinase (EC 2.7.2.4); homoserine dehydrogenase (EC 1.1.1.3). Genes: G3569_13700 (A0A6M1SZX0)
  L-aspartate + ATP = 4-phospho-L-aspartate + ADP [RHEA:23776]
  L-homoserine + NADP(+) = L-aspartate 4-semialdehyde + NADPH + H(+) [RHEA:15761]
  L-homoserine + NAD(+) = L-aspartate 4-semialdehyde + NADH + H(+) [RHEA:15757]
Step 3 of 4: 4-hydroxy-tetrahydrodipicolinate synthase (EC 4.3.3.7). Genes: dapA (G3569_07405, A0A6M1SXN8)
  L-aspartate 4-semialdehyde + pyruvate = (2S,4S)-4-hydroxy-2,3,4,5-tetrahydrodipicolinate + H2O + H(+) [RHEA:34171]

Sub-pathway: DL-2,6-diaminopimelate from LL-2,6-diaminopimelate
Step 1 of 1: diaminopimelate epimerase (EC 5.1.1.7). Genes: dapF (G3569_00270, A0A6M1SYS7)
  (2S,6S)-2,6-diaminopimelate = meso-2,6-diaminopimelate [RHEA:15393]

Sub-pathway: L-lysine from DL-2,6-diaminopimelate
Step 1 of 1: diaminopimelate decarboxylase (EC 4.1.1.20). Genes: lysA (G3569_11970, A0A6M1TAM2)
  meso-2,6-diaminopimelate + H(+) = L-lysine + CO2 [RHEA:15101]
